Organism: Dethiosulfatibacter aminovorans DSM 17477. Proteins placed by automatic annotation (unreviewed entries).

Sub-pathway: L-glutamate 5-semialdehyde from L-glutamate
Step 1 of 2: glutamate 5-kinase (EC 2.7.2.11). Genes: proB (SAMN02745751_01335, A0A1M6F307)
  L-glutamate + ATP = L-glutamyl 5-phosphate + ADP [RHEA:14877]
Step 2 of 2: glutamate-5-semialdehyde dehydrogenase (EC 1.2.1.41). Genes: proA (SAMN02745751_01334, A0A1M6F318)
  L-glutamate 5-semialdehyde + phosphate + NADP(+) = L-glutamyl 5-phosphate + NADPH + H(+) [RHEA:19541]

Sub-pathway: L-proline from L-glutamate 5-semialdehyde
Step 1 of 1: pyrroline-5-carboxylate reductase (EC 1.5.1.2). Genes: proC (SAMN02745751_02512, A0A1M6J5U1)
  L-proline + NAD(+) = (S)-1-pyrroline-5-carboxylate + NADH + 2 H(+) [RHEA:14105]
  L-proline + NADP(+) = (S)-1-pyrroline-5-carboxylate + NADPH + 2 H(+) [RHEA:14109]

Not placed at a step:
Other members. Genes: SAMN02745751_02402 (A0A1M6IRB0)

Pathway: L-proline biosynthesis (amino-acid biosynthesis) in Dethiosulfatibacter aminovorans DSM 17477.
